EMBL GEMs Planktothrix paucivesiculata PCC 9631: Carbohydrates and related molecules
Organism: Planktothrix paucivesiculata PCC 9631
5 reactions and 1 gene.
The model file names no subsystems; reactions are grouped by the subsystem or pathway that their identifiers have in BiGG, VMH, KEGG or MetaCyc, so a group may be only a fragment of its pathway.

reaction | equation | compartment | EC | gene rule | PMID
ALDD3: Aldehyde dehydrogenase  propanal  NAD | H2O + Nicotinamide adenine dinucleotide + Propanal → 2 H+ + Nicotinamide adenine dinucleotide - reduced + Propionate (n-C3:0) | cytosol | - | - | -
BG_CELLB: Beta glucosidase  cellobiose | H2O + Cellobiose → 2 D-Glucose | extracellular space | 3.2.1.21, 3.2.1.74 | WP_083624676.1 | -
BG_MADG: Beta glucosidase  methyl alpha D glucoside | H2O + Alpha Methyl D glucoside → D-Glucose + Methanol | extracellular space | 3.2.1.21 | WP_083624676.1 | -
BG_MBDG: Beta glucosidase | H2O + Beta Methylglucoside → D-Glucose + Methanol | extracellular space | 3.2.1.21 | WP_083624676.1 | -
INSCR: Inositol catabolic reactions  lumped | ATP + 2-Inosose → ADP + Dihydroxyacetone phosphate + 2 H+ + Malonate semialdehyde | cytosol | - | - | -